A6JSX9
Organism: Rattus norvegicus (translated from human by orthology)
Identifier: A6JSX9

Regulation collected from pathway and interaction resources:
A6JSX7 acts on A6JSX9 [CellTalkDB, UniProt; PMID 29180446]
Il36b acts on A6JSX9 [CellTalkDB, UniProt; PMID 25673295]
Binding partners, no direction known: Mcm6 [HPRD, SPIKE; PMID 16189514]; Skil [HPRD, SPIKE; PMID 15231748]; Ssbp2 [HINT, HPRD, SPIKE; PMID 33961781, 16189514]; Ssbp3 [HuRI, IntAct; PMID 25416956, 32296183]; Ssbp4 [HPRD, HuRI, IntAct, SPIKE; PMID 16189514, 32296183]